Organism: Granulosicoccus antarcticus IMCC3135, genome GCF_002215215.1 (Gammaproteobacteria); 21 of 21 orthologous groups of one pathway present.

- RpsA, Ribosomal protein S1 (COG0539): IMCC3135_RS25415 (WP_088920137.1, 559 aa)
- RpsB, Ribosomal protein S2 (COG0052): IMCC3135_RS25240 (WP_088920115.1, 296 aa)
- RpsC, Ribosomal protein S3 (COG0092): IMCC3135_RS08590 (WP_088917230.1, 227 aa)
- RpsD, Ribosomal protein S4 or related protein (COG0522): IMCC3135_RS08680 (WP_088917248.1, 206 aa)
- RpsE, Ribosomal protein S5 (COG0098): IMCC3135_RS08645 (WP_088917241.1, 169 aa)
- RpsF, Ribosomal protein S6 (COG0360): IMCC3135_RS24735 (WP_088920026.1, 141 aa)
- RpsG, Ribosomal protein S7 (COG0049): IMCC3135_RS08445 (WP_088917207.1, 156 aa)
- RpsH, Ribosomal protein S8 (COG0096): IMCC3135_RS08630 (WP_088917238.1, 131 aa)
- RpsI, Ribosomal protein S9 (COG0103): IMCC3135_RS07820 (WP_088917099.1, 130 aa)
- RpsJ, Ribosomal protein S10 (COG0051): IMCC3135_RS08460 (WP_088917209.1, 104 aa)
- RpsK, Ribosomal protein S11 (COG0100): IMCC3135_RS08675 (WP_088917247.1, 127 aa)
- RpsL, Ribosomal protein S12 (COG0048): IMCC3135_RS08440 (WP_088917206.1, 124 aa)
- RpsM, Ribosomal protein S13 (COG0099): IMCC3135_RS08670 (WP_088917246.1, 118 aa)
- RpsN, Ribosomal protein S14 (COG0199): IMCC3135_RS08625 (WP_088917237.1, 101 aa)
- RpsO, Ribosomal protein S15P/S13E (COG0184): IMCC3135_RS11065 (WP_088917655.1, 90 aa)
- RpsP, Ribosomal protein S16 (COG0228): IMCC3135_RS29395 (WP_088920826.1, 85 aa)
- RpsQ, Ribosomal protein S17 (COG0186): IMCC3135_RS08605 (WP_088917233.1, 93 aa)
- RpsR, Ribosomal protein S18 (COG0238): IMCC3135_RS24730 (WP_088920025.1, 74 aa)
- RpsS, Ribosomal protein S19 (COG0185): IMCC3135_RS08580 (WP_088917228.1, 90 aa)
- RpsT, Ribosomal protein S20 (COG0268): IMCC3135_RS01625 (WP_088915995.1, 87 aa)
- RpsU, Ribosomal protein S21 (COG0828): IMCC3135_RS05095 (WP_088916618.1, 71 aa)

Pathway or system: Ribosome 30S subunit.
